Ascorbate and aldarate metabolism - Erysipelothrix larvae
KEGG pathway erl00053
Organism: Erysipelothrix larvae (Prokaryotes > Bacteria > other Bacillota > Erysipelothrix)
Genes are placed on KEGG's reference pathway by orthology. The organism may not use every step.
Class: Metabolism > Carbohydrate metabolism

UDP-GlcA/GalA biosynthesis, UDP-Glc => UDP-GlcA => UDP-GalA (module M00999, complete in this genome):
(1) UDP-glucose => UDP-glucuronate. UDP-glucose + H2O + 2 NAD+ <=> UDP-glucuronate + 2 NADH + 2 H+ (R00286, EC 1.1.1.22). Catalysed by UDPglucose 6-dehydrogenase: AOC36_08405.
(2) UDP-glucuronate <=> UDP-D-galacturonate (R01385, EC 5.1.3.6). Catalysed by UDP-glucuronate 4-epimerase: AOC36_08410.

Ascorbate degradation, ascorbate => D-xylulose-5P (module M00550, partly present):
(1) Ascorbate => L-Ascorbate 6-phosphate. Protein N(pi)-phospho-L-histidine + Ascorbate <=> Protein histidine + L-Ascorbate 6-phosphate (R07671, EC 2.7.1.194). Catalysed by ascorbate PTS system EIIA or EIIAB component: AOC36_10300; ascorbate PTS system EIIB component: AOC36_01495, AOC36_10295, AOC36_08175; ascorbate PTS system EIIC component: AOC36_01490, AOC36_10290, AOC36_08170.
(2) L-Ascorbate 6-phosphate => 3-Dehydro-L-gulonate 6-phosphate. L-Ascorbate 6-phosphate + H2O <=> 3-Dehydro-L-gulonate 6-phosphate (R07677, EC 3.1.1.-). Catalysed by L-ascorbate 6-phosphate lactonase: AOC36_01480.
(3) 3-Dehydro-L-gulonate 6-phosphate => L-Xylulose 5-phosphate. Reaction R07125. No gene is listed for this step.
(4) L-Xylulose 5-phosphate => L-Ribulose 5-phosphate. L-Ribulose 5-phosphate <=> L-Xylulose 5-phosphate (R03244, EC 5.1.3.22). Catalysed by L-ribulose-5-phosphate 3-epimerase: AOC36_01505.
(5) L-Ribulose 5-phosphate <=> D-Xylulose 5-phosphate (R05850, EC 5.1.3.4). Catalysed by L-ribulose-5-phosphate 4-epimerase: araD (AOC36_11200), araD (AOC36_01500).

Modules complete in this genome:
- UDP-GlcA/GalA biosynthesis, UDP-Glc => UDP-GlcA => UDP-GalA (M00999)
